Organism: Prunus persica
Source: PlantRegMap
Method: promoter motif matches that lie in conserved elements or pass the FunTFBS conservation filter

Targets with a functional binding site (FunTFBS) (17):
Prupe.1G131800, Prupe.1G467700, Prupe.1G482800, Prupe.2G277800, Prupe.2G297900, Prupe.3G079700, Prupe.3G164800, Prupe.3G170000, Prupe.4G074000, Prupe.4G269100, Prupe.5G177100, Prupe.5G177200, Prupe.5G200300, Prupe.6G024900, Prupe.6G217800, Prupe.7G256600, Prupe.8G182300

Targets with a motif in a conserved element (74):
Prupe.5G152800, Prupe.5G177000, Prupe.6G058000, Prupe.4G186800, Prupe.3G069400, Prupe.4G144400, Prupe.7G102300, Prupe.3G217500, Prupe.1G314300, Prupe.5G189400, Prupe.5G124500, Prupe.3G043600, Prupe.2G288100, Prupe.2G311600, Prupe.4G021200, Prupe.6G322100, Prupe.7G079000, Prupe.5G034500, Prupe.2G290500, Prupe.8G247100, Prupe.6G081300, Prupe.5G080400, Prupe.5G224100, Prupe.5G029900, Prupe.5G070100,
Prupe.7G011300, Prupe.7G007500, Prupe.2G220900, Prupe.7G222000, Prupe.2G132300, Prupe.3G178500, Prupe.3G054000, Prupe.6G032800, Prupe.2G163900, Prupe.8G240600, Prupe.1G358700, Prupe.5G076700, Prupe.5G201400, Prupe.4G207300, Prupe.6G212000, Prupe.7G071700, Prupe.7G195500, Prupe.3G014600, Prupe.4G126100, Prupe.6G238100, Prupe.2G272200, Prupe.2G115500, Prupe.3G071000, Prupe.5G170900, Prupe.1G271700,
Prupe.5G148300, Prupe.8G091000, Prupe.3G012700, Prupe.6G218400, Prupe.2G256900, Prupe.7G073400, Prupe.4G007100, Prupe.6G122800, Prupe.4G158500, Prupe.6G183100, Prupe.3G188000, Prupe.1G074800, Prupe.6G357800, Prupe.6G258200, Prupe.7G008300, Prupe.7G084300, Prupe.4G177300, Prupe.2G110200, Prupe.8G256000, Prupe.2G265400, Prupe.I005700, Prupe.1G003000, Prupe.5G187100, Prupe.6G256200

Regulon: Prupe.2G190100 targets
